A KEGG organism pathway
Organism: Proteiniborus sp. MB09-C3 (Prokaryotes > Bacteria > Clostridia > Proteiniborus)
Projected from a reference pathway through KEGG orthologs, so not all of it need apply to this organism.
Only part of this genome's gene assignments is listed here.

## Reactions
L-Tyrosine <=> 3-(4-Hydroxyphenyl)pyruvate. L-Tyrosine + 2-Oxoglutarate <=> 3-(4-Hydroxyphenyl)pyruvate + L-Glutamate (R00734, EC 2.6.1.1, 2.6.1.9). Catalysed by aspartate aminotransferase: QO263_12250; histidinol-phosphate aminotransferase: hisC (QO263_05175).

Name of this pathway: Novobiocin biosynthesis - Proteiniborus sp. MB09-C3
KEGG pathway prom00401
Class: Metabolism > Biosynthesis of other secondary metabolites
